A KEGG organism pathway
Organism: Ilyobacter polytropus (Prokaryotes > Bacteria > Fusobacteriota > Ilyobacter)
Derived from the reference map by orthology, which does not show that the pathway is active here.

Reactions
* L-Tyrosine <=> 3-(4-Hydroxyphenyl)pyruvate. L-Tyrosine + 2-Oxoglutarate <=> 3-(4-Hydroxyphenyl)pyruvate + L-Glutamate (R00734, EC 2.6.1.1, 2.6.1.9). Catalysed by aspartate aminotransferase: Ilyop_1756; histidinol-phosphate aminotransferase: Ilyop_1685, Ilyop_2702.
* 3,4-Dihydroxyphenylethyleneglycol <=> 3,4-Dihydroxymandelaldehyde. 3,4-Dihydroxyphenylethyleneglycol + NAD+ <=> 3,4-Dihydroxymandelaldehyde + NADH + H+ (R04880, EC 1.1.1.1). Catalysed by acetaldehyde dehydrogenase / alcohol dehydrogenase: alcohol dehydrogenase AdhE (Ilyop_1230); alcohol dehydrogenase: Ilyop_0504.

This pathway is Tyrosine metabolism - Ilyobacter polytropus.
KEGG pathway ipo00350
Class: Metabolism > Amino acid metabolism
